Organism: Actinidia chinensis
Source: MapMan bin assignment (PLAZA 5.0)

Genes assigned to this bin (1):
- Actinidia25590

MapMan bin: Amino acid metabolism > biosynthesis > glutamate family > glutamate-derived amino acids > arginine > argininosuccinate synthetase
Identifier: 4.1.1.1.2.3
Parent bin: Amino acid metabolism > biosynthesis > glutamate family > glutamate-derived amino acids > arginine
